Pathway: Olfactory transduction - Oryctolagus cuniculus (rabbit) (part 1 of 2)
KEGG pathway ocu04740
Organism: Oryctolagus cuniculus (rabbit) (Eukaryotes > Animals > Mammals > Lagomorpha)
Derived from the reference map by orthology, which does not show that the pathway is active here.
Class: Organismal Systems > Sensory system

Within the compact cilia of the olfactory receptor neurons (ORNs) a cascade of enzymatic activity transduces the binding of an odorant molecule to a receptor into an electrical signal that can be transmitted to the brain. Odorant molecules bind to a receptor protein (R) coupled to an olfactory specific Gs-protein (G) and activate a type III adenylyl cyclase (AC), increasing intracellular cAMP levels. cAMP targets an olfactory-specific cyclic-nucleotide gated ion channel (CNG), allowing cations, particularly Na and Ca, to flow down their electrochemical gradients into the cell, depolarizing the ORN. Furthermore, the Ca entering the cell is able to activate a Ca-activated Cl channel, which would allow Cl to flow out of the cell, thus further increasing the depolarization. Elevated intracellular Ca causes adaptation by at least two different molecular steps: inhibition of the activity of adenylyl cyclase via CAMKII-dependent phosphorylation and down-regulation of the affinity of the CNG channel to cAMP.

[Interactions and regulation (reference wiring, genes placed by orthology)]
- OR51E1 group (OR51E1, OLR60, OR51E2, OLFR561, OR51F1, OLFR582, OR51F2, OR52R1, OR51S1, OLFR572, OLFR555, OR51A7, OR51G2, OR51G1, OR51L1, COR51P3, OR52E1, OR52J3, OR52E2, OLFR594, OLFR604, OLFR605, OLFR630, OLR94, OLR96, OLR107, OLR108, OLR109, OLR110, OLFR68, OLFR622, OR51B4, OR51B6, OR51M1, OLR136, OR51Q1, OLFR639, OR51I1, OR51I2, OLFR642, OLFR643_1, OLFR644, OLFR645, OR52D1_1, OR52D1, OLFR649, OR52B6, OLFR651_1, OLR153, OLFR656, OR52N4, OLFR658, OR4E2, OR13F1, OR10A4, OR6Q1, OR2C1, OR6V1, OR9A2, OR5I1, OR10W1, OR8D4, OR5V1, OR10A3, OR6N2, OR2D3, OR11A1, OR4K13, OR4K14, OR5C1, OR10Z1, OR4K15, OR1F1, OR5B21, OR10C1, OR6P1, OR10G6, OR2H2, OR4Q3, OR12D3, OR6B1, OR51D1, OR10J5, OR51A4, OR51T1, OR2AE1, OR13H1, OR5J2, OR56B2, OR6K6, OR8U3, OR9I1, OR6K2, OR56B4, OR6S1, OR10X1, OR2K2, OR6Y1, OR1I1, OR5A1, OR2AT4, OR10K1, OR4D6, OR4E1, OR10T2, OR5K3, OR6C74, OR2Z1, OR4D5, OR52L1, OR13D1, OR1B1, OR1R1, OR52W1, OR10G3, OR6A2, OR6M1, OR10P1, 100337693 [OLFR], 100337716 [OLFR], 100337722 [OLFR], 100337750 [OLFR], 100337787 [OLFR], 100337789 [OLFR], 100337810 [OLFR], 100337866 [OLFR], 100337924 [OLFR], 100337970 [OLFR], 100337976 [OLFR], 100338038 [OLFR], 100338040 [OLFR], 100338115 [OLFR], 100338177 [OLFR], 100338201 [OLFR], 100338225 [OLFR], 100338259 [OLFR], 100338296 [OLFR], 100338298 [OLFR], 100338322 [OLFR], 100338371 [OLFR], 100338478 [OLFR], 100338512 [OLFR], 100338546 [OLFR], 100338549 [OLFR], 100338572 [OLFR], 100338621 [OLFR], 100338627 [OLFR], 100338682 [OLFR], 100338792 [OLFR], 100338799 [OLFR], 100338823 [OLFR], 100338872 [OLFR], 100338976 [OLFR], 100339041 [OLFR], 100339045 [OLFR], 100339046 [OLFR], 100339048 [OLFR], 100339122 [OLFR], 100339290 [OLFR], 100339291 [OLFR], 100339293 [OLFR], 100339317 [OLFR], 100339319 [OLFR], 100339370 [OLFR], 100339447 [OLFR], 100339449 [OLFR], 100339453 [OLFR], 100339539 [OLFR], 100339540 [OLFR], 100339542 [OLFR], 100339545 [OLFR], 100339565 [OLFR], 100339567 [OLFR], 100339620 [OLFR], 100339623 [OLFR], 100339693 [OLFR], 100339699 [OLFR], 100339703 [OLFR], 100339792 [OLFR], 100339795 [OLFR], 100339796 [OLFR], 100339801 [OLFR], 100339820 [OLFR], 100339822 [OLFR], 100339874 [OLFR], 100339876 [OLFR], 100339919 [OLFR], 100339956 [OLFR], 100339960 [OLFR], 100340013 [OLFR], 100340042 [OLFR], 100340046 [OLFR], 100340047 [OLFR], 100340051 [OLFR], 100340070 [OLFR], 100340072 [OLFR], 100340170 [OLFR], 100340200 [OLFR], 100340208 [OLFR], 100340210 [OLFR], 100340226 [OLFR], 100340271 [OLFR], 100340302 [OLFR], 100340326 [OLFR], 100340369 [OLFR], 100340372 [OLFR], 100340422 [OLFR], 100340464 [OLFR], 100340465 [OLFR], 100340518 [OLFR], 100340553 [OLFR], 100340556 [OLFR], 100340557 [OLFR], 100340560 [OLFR], 100340629 [OLFR], 100340632 [OLFR], 100340680 [OLFR], 100340725 [OLFR], 100340726 [OLFR], 100340744 [OLFR], 100340776 [OLFR], 100340813 [OLFR], 100340814 [OLFR], 100340841 [OLFR], 100340887 [OLFR], 100340935 [OLFR], 100340981 [OLFR], 100340983 [OLFR], 100340984 [OLFR], 100341034 [OLFR], 100341072 [OLFR], 100341101 [OLFR], 100341142 [OLFR], 100341145 [OLFR], 100341229 [OLFR], 100341238 [OLFR], 100341240 [OLFR], 100341241 [OLFR], 100341290 [OLFR], 100341328 [OLFR], 100341479 [OLFR], 100341482 [OLFR], 100341485 [OLFR], 100341495 [OLFR], 100341497 [OLFR], 100341550 [OLFR], 100341588 [OLFR], 100341590 [OLFR], 100341619 [OLFR], 100341660 [OLFR], 100341663 [OLFR], 100341737 [OLFR], 100341740 [OLFR], 100341752 [OLFR], 100341754 [OLFR], 100341839 [OLFR], 100341841 [OLFR], 100341871 [OLFR], 100341902 [OLFR], 100341916 [OLFR], 100342012 [OLFR], 100342029 [OLFR], 100342065 [OLFR], 100342102 [OLFR], 100342103 [OLFR], 100342131 [OLFR], 100342253 [OLFR], 100342267 [OLFR], 100342280 [OLFR], 100342303 [OLFR], 100342316 [OLFR], 100342317 [OLFR], 100342355 [OLFR], 100342356 [OLFR], 100342410 [OLFR], 100342421 [OLFR], 100342423 [OLFR], 100342516 [OLFR], 100342554 [OLFR], 100342584 [OLFR], 100342596 [OLFR], 100342608 [OLFR], 100342667 [OLFR], 100342770 [OLFR], 100342784 [OLFR], 100342849 [OLFR], 100342850 [OLFR], 100342861 [OLFR], 100342864 [OLFR], 100342923 [OLFR], 100342935 [OLFR], 100342967 [OLFR], 100343014 [OLFR], 100343024 [OLFR], 100343026 [OLFR], 100343041 [OLFR], 100343077 [OLFR], 100343117 [OLFR], 100343185 [OLFR], 100343267 [OLFR], 100343279 [OLFR], 100343296 [OLFR], 100343332 [OLFR], 100343347 [OLFR], 100343356 [OLFR], 100343359 [OLFR], 100343372 [OLFR], 100343379 [OLFR], 100343435 [OLFR], 100343441 [OLFR], 100343538 [OLFR], 100343539 [OLFR], 100343603 [OLFR], 100343628 [OLFR], 100343695 [OLFR], 100343711 [OLFR], 100343747 [OLFR], 100343771 [OLFR], 100343776 [OLFR], 100343785 [OLFR], 100343786 [OLFR], 100343832 [OLFR], 100343849 [OLFR], 100343862 [OLFR], 100343874 [OLFR], 100343881 [OLFR], 100343942 [OLFR], 100343962 [OLFR], 100344000 [OLFR], 100344040 [OLFR], 100344041 [OLFR], 100344105 [OLFR], 100344118 [OLFR], 100344130 [OLFR], 100344195 [OLFR], 100344217 [OLFR], 100344293 [OLFR], 100344383 [OLFR], 100344466 [OLFR], 100344503 [OLFR], 100344537 [OLFR], 100344540 [OLFR], 100344546 [OLFR], 100344592 [OLFR], 100344612 [OLFR], 100344634 [OLFR], 100344719 [OLFR], 100344756 [OLFR], 100344793 [OLFR], 100344800 [OLFR], 100344801 [OLFR], 100344844 [OLFR], 100344874 [OLFR], 100344888 [OLFR], 100344957 [OLFR], 100344978 [OLFR], 100345016 [OLFR], 100345050 [OLFR], 100345055 [OLFR], 100345056 [OLFR], 100345099 [OLFR], 100345101 [OLFR], 100345118 [OLFR], 100345126 [OLFR], 100345129 [OLFR], 100345139 [OLFR], 100345141 [OLFR], 100345209 [OLFR], 100345228 [OLFR], 100345265 [OLFR], 100345298 [OLFR], 100345302 [OLFR], 100345310 [OLFR], 100345354 [OLFR], 100345356 [OLFR], 100345381 [OLFR], 100345385 [OLFR], 100345397 [OLFR], 100345467 [OLFR], 100345568 [OLFR], 100345584 [OLFR], 100345609 [OLFR], 100345611 [OLFR], 100345637 [OLFR], 100345684 [OLFR], 100345807 [OLFR], 100345816 [OLFR], 100345818 [OLFR], 100345827 [OLFR], 100345868 [OLFR], 100345870 [OLFR], 100345888 [OLFR], 100345895 [OLFR], 100345910 [OLFR], 100345912 [OLFR], 100345989 [OLFR], 100346067 [OLFR], 100346076 [OLFR], 100346078 [OLFR], 100346082 [OLFR], 100346087 [OLFR], 100346130 [OLFR], 100346132 [OLFR], 100346171 [OLFR], 100346173 [OLFR], 100346328 [OLFR], 100346337 [OLFR], 100346338 [OLFR], 100346343 [OLFR], 100346346 [OLFR], 100346348 [OLFR], 100346388 [OLFR], 100346389 [OLFR], 100346412 [OLFR], 100346416 [OLFR], 100346428 [OLFR], 100346530 [OLFR], 100346583 [OLFR], 100346591 [OLFR], 100346593 [OLFR], 100346594 [OLFR], 100346598 [OLFR], 100346601 [OLFR], 100346604 [OLFR], 100346664 [OLFR], 100346669 [OLFR], 100346685 [OLFR], 100346789 [OLFR], 100346848 [OLFR], 100346851 [OLFR], 100346855 [OLFR], 100346861 [OLFR], 100346907 [OLFR], 100346931 [OLFR], 100347104 [OLFR], 100347112 [OLFR], 100347114 [OLFR], 100347119 [OLFR], 100347125 [OLFR], 100347172 [OLFR], 100347193 [OLFR], 100347199 [OLFR], 100347209 [OLFR], 100347310 [OLFR], 100347373 [OLFR], 100347377 [OLFR], 100347383 [OLFR], 100347426 [OLFR], 100347446 [OLFR], 100347449 [OLFR], 100347460 [OLFR], 100347462 [OLFR], 100347635 [OLFR], 100347636 [OLFR], 100347680 [OLFR], 100347700 [OLFR], 100347717 [OLFR], 100347813 [OLFR], 100347870 [OLFR], 100347872 [OLFR], 100347877 [OLFR], 100347878 [OLFR], 100347881 [OLFR], 100347882 [OLFR], 100347923 [OLFR], 100347961 [OLFR], 100348032 [OLFR], 100348045 [OLFR], 100348061 [OLFR], 100348120 [OLFR], 100348122 [OLFR], 100348166 [OLFR], 100348189 [OLFR], 100348193 [OLFR], 100348206 [OLFR], 100348208 [OLFR], 100348289 [OLFR], 100348312 [OLFR], 100348324 [OLFR], 100348371 [OLFR], 100348375 [OLFR], 100348376 [OLFR], 100348438 [OLFR], 100348461 [OLFR], 100348539 [OLFR], 100348575 [OLFR], 100348623 [OLFR], 100348628 [OLFR], 100348673 [OLFR], 100348697 [OLFR], 100348701 [OLFR], 100348745 [OLFR], 100348798 [OLFR], 100348837 [OLFR], 100348861 [OLFR], 100348875 [OLFR], 100348951 [OLFR], 100348966 [OLFR], 100349051 [OLFR], 100349120 [OLFR], 100349122 [OLFR], 100349126 [OLFR], 100349174 [OLFR], 100349303 [OLFR], 100349329 [OLFR], 100349334 [OLFR], 100349372 [OLFR], 100349375 [OLFR], 100349430 [OLFR], 100349470 [OLFR], 100349555 [OLFR], 100349556 [OLFR], 100349590 [OLFR], 100349619 [OLFR], 100349630 [OLFR], 100349633 [OLFR], 100349637 [OLFR], 100349714 [OLFR], 100349726 [OLFR], 100349810 [OLFR], 100349811 [OLFR], 100349842 [OLFR], 100349877 [OLFR], 100349888 [OLFR], 100349895 [OLFR], 100349897 [OLFR], 100349954 [OLFR], 100349979 [OLFR], 100350060 [OLFR], 100350139 [OLFR], 100350143 [OLFR], 100350145 [OLFR], 100350189 [OLFR], 100350309 [OLFR], 100350378 [OLFR], 100350380 [OLFR], 100350431 [OLFR], 100350465 [OLFR], 100350535 [OLFR], 100350547 [OLFR], 100350571 [OLFR], 100350606 [OLFR], 100350621 [OLFR], 100350625 [OLFR], 100350678 [OLFR], 100350705 [OLFR], 100350801 [OLFR], 100350829 [OLFR], 100350863 [OLFR], 100350878 [OLFR], 100350959 [OLFR], 100351057 [OLFR], 100351117 [OLFR], 100351125 [OLFR], 100351208 [OLFR], 100351210 [OLFR], 100351222 [OLFR], 100351310 [OLFR], 100351335 [OLFR], 100351365 [OLFR], 100351376 [OLFR], 100351379 [OLFR], 100351383 [OLFR], 100351471 [OLFR], 100351635 [OLFR], 100351673 [OLFR], 100351705 [OLFR], 100351709 [OLFR], 100351721 [OLFR], 100351809 [OLFR], 100351834 [OLFR], 100351839 [OLFR], 100351879 [OLFR], 100351882 [OLFR], 100351886 [OLFR], 100351965 [OLFR], 100352083 [OLFR], 100352087 [OLFR], 100352112 [OLFR], 100352131 [OLFR], 100352173 [OLFR], 100352216 [OLFR], 100352229 [OLFR], 100352230 [OLFR], 100352235 [OLFR], 100352335 [OLFR], 100352364 [OLFR], 100352376 [OLFR], 100352387 [OLFR], 100352423 [OLFR], 100352465 [OLFR], 100352476 [OLFR], 100352478 [OLFR], 100352564 [OLFR], 100352628 [OLFR], 100352634 [OLFR], 100352640 [OLFR], 100352681 [OLFR], 100352736 [OLFR], 100352770 [OLFR], 100352848 [OLFR], 100352890 [OLFR], 100352893 [OLFR], 100352901 [OLFR], 100352977 [OLFR], 100353078 [OLFR], 100353143 [OLFR], 100353183 [OLFR], 100353225 [OLFR], 100353327 [OLFR], 100353371 [OLFR], 100353380 [OLFR], 100353394 [OLFR], 100353399 [OLFR], 100353400 [OLFR], 100353584 [OLFR], 100353612 [OLFR], 100353631 [OLFR], 100353639 [OLFR], 100353645 [OLFR], 100353648 [OLFR], 100353652 [OLFR], 100353856 [OLFR], 100353859 [OLFR], 100353893 [OLFR], 100353903 [OLFR], 100354058 [OLFR], 100354084 [OLFR], 100354089 [OLFR], 100354121 [OLFR], 100354154 [OLFR], 100354156 [OLFR], 100354157 [OLFR], 100354160 [OLFR], 100354307 [OLFR], 100354329 [OLFR], 100354335 [OLFR], 100354336 [OLFR], 100354360 [OLFR], 100354396 [OLFR], 100354404 [OLFR], 100354405 [OLFR], 100354407 [OLFR], 100354516 [OLFR], 100354585 [OLFR], 100354618 [OLFR], 100354653 [OLFR], 100354661 [OLFR], 100354662 [OLFR], 100354664 [OLFR], 100354669 [OLFR], 100354842 [OLFR], 100354855 [OLFR], 100354867 [OLFR], 100354875 [OLFR], 100354909 [OLFR], 100354914 [OLFR], 100354917 [OLFR], 100354918 [OLFR], 100354920 [OLFR], 100355116 [OLFR], 100355174 [OLFR], 100355176 [OLFR], 100355347 [OLFR], 100355348 [OLFR], 100355405 [OLFR], 100355420 [OLFR], 100355426 [OLFR], 100355521 [OLFR], 100355528 [OLFR], 100355598 [OLFR], 100355613 [OLFR], 100355668 [OLFR], 100355674 [OLFR], 100355676 [OLFR], 100355681 [OLFR], 100355809 [OLFR], 100355813 [OLFR], 100355840 [OLFR], 100355842 [OLFR], 100355911 [OLFR], 100355917 [OLFR], 100356088 [OLFR], 100356089 [OLFR], 100356160 [OLFR], 100356166 [OLFR], 100356167 [OLFR], 100356261 [OLFR], 100356311 [OLFR], 100356344 [OLFR], 100356346 [OLFR], 100356375 [OLFR], 100356418 [OLFR], 100356487 [OLFR], 100356508 [OLFR], 100356530 [OLFR], 100356543 [OLFR], 100356551 [OLFR], 100356573 [OLFR], 100356605 [OLFR], 100356606 [OLFR], 100356607 [OLFR], 100356632 [OLFR], 100356635 [OLFR], 100356653 [OLFR], 100356677 [OLFR], 100356683 [OLFR], 100356687 [OLFR], 100356740 [OLFR], 100356791 [OLFR], 100356800 [OLFR], 100356822 [OLFR], 100356858 [OLFR], 100356887 [OLFR], 100356904 [OLFR], 100356911 [OLFR], 100356936 [OLFR], 100356942 [OLFR], 100356944 [OLFR], 100357002 [OLFR], 100357053 [OLFR], 100357081 [OLFR], 100357114 [OLFR], 100357116 [OLFR], 100357165 [OLFR], 100357171 [OLFR], 100357193 [OLFR], 100357201 [OLFR], 100357256 [OLFR], 100357308 [OLFR], 100357370 [OLFR], 100357372 [OLFR], 100357414 [OLFR], 100357429 [OLFR], 100357460 [OLFR], 100357515 [OLFR], 100357568 [OLFR], 100357628 [OLFR], 100357670 [OLFR], 100357823 [OLFR], 100357829 [OLFR], 100357889 [OLFR], 100357929 [OLFR], 100357943 [OLFR], 100357979 [OLFR], 100358032 [OLFR], 100358056 [OLFR], 100358083 [OLFR], 100358146 [OLFR], 100358172 [OLFR], 100358174 [OLFR], 100358190 [OLFR], 100358202 [OLFR], 100358290 [OLFR], 100358341 [OLFR], 100358406 [OLFR], 100358408 [OLFR], 100358496 [OLFR], 100358573 [OLFR], 100358581 [OLFR], 100358668 [OLFR], 100358714 [OLFR], 100358843 [OLFR], 100358849 [OLFR], 100358862 [OLFR], 100358929 [OLFR], 100359074 [OLFR], 100359103 [OLFR], 100359120 [OLFR], 100359191 [OLFR], 100359192 [OLFR], 100359193 [OLFR], 100359265 [OLFR], 100359325 [OLFR], 103344950 [OLFR], 103344970 [OLFR], 103344993 [OLFR], 103345020 [OLFR], 103345141 [OLFR], 103347520 [OLFR], 103348033 [OLFR], 103349087 [OLFR], 103350505 [OLFR], 103350550 [OLFR], 103350558 [OLFR], 103350571 [OLFR], 103350849 [OLFR], 103351148 [OLFR], 103351227 [OLFR], 103351486 [OLFR], 103351492 [OLFR], 103351513 [OLFR], 103351841 [OLFR], 103351890 [OLFR], 103351898 [OLFR], 103351901 [OLFR], 103352009 [OLFR], 108175373 [OLFR], 108175416 [OLFR], 108175711 [OLFR], 108175805 [OLFR], 108175951 [OLFR], 108175964 [OLFR], 108176007 [OLFR], 108176128 [OLFR], 108177318 [OLFR], 108177319 [OLFR], 108177320 [OLFR], 108177322 [OLFR], 108177323 [OLFR], 108177324 [OLFR], 108177326 [OLFR], 108177327 [OLFR], 108177328 [OLFR], 108177329 [OLFR], 108177330 [OLFR], 108177333 [OLFR], 108177579 [OLFR], 108178137 [OLFR], 108178258 [OLFR], 108178278 [OLFR], 108178337 [OLFR], 108178369 [OLFR], 108178519 [OLFR], 127482569 [OLFR], 127482778 [OLFR], 127482931 [OLFR], 127484095 [OLFR], 127484351 [OLFR], 127484900 [OLFR], 127485159 [OLFR], 127485498 [OLFR], 127485504 [OLFR], 127485915 [OLFR], 127485917 [OLFR], 127486241 [OLFR], 127486242 [OLFR], 127486243 [OLFR], 127486262 [OLFR], 127486264 [OLFR], 127486266 [OLFR], 127486269 [OLFR], 127486270 [OLFR], 127486303 [OLFR], 127486304 [OLFR], 127486480 [OLFR], 127486695 [OLFR], 127486702 [OLFR], 127487386 [OLFR], 127487403 [OLFR], 127488834 [OLFR], 127488835 [OLFR], 127488837 [OLFR], 127488913 [OLFR], 127488914 [OLFR], 127488934 [OLFR], 127488935 [OLFR], 127489552 [OLFR], 127489553 [OLFR], 127489555 [OLFR], 127489557 [OLFR], 127489733 [OLFR], 127489734 [OLFR], 127489735 [OLFR], 127489783 [OLFR], 127489927 [OLFR], 127490103 [OLFR], 127490105 [OLFR], 127490244 [OLFR], 127490245 [OLFR], 127490246 [OLFR], 127491027 [OLFR], 127491028 [OLFR], 127491030 [OLFR], 127491031 [OLFR], 127491032 [OLFR], 127492726 [OLFR], 127492775 [OLFR], 127492828 [OLFR], 127492845 [OLFR], 127492846 [OLFR], 127492847 [OLFR], 127493276 [OLFR], 127493660 [OLFR]) activates GNAL group (GNAL, GNB1, GNG13, 127489280 [GNB1]).
- GNAL group activates ADCY3.
- ADCY3 activates 3',5'-Cyclic AMP.
- 3',5'-Cyclic AMP activates CNGA2/CNGA4/CNGB1.
- Calcium cation activates ANO2.
- Calcium cation activates NCALD by binding.
- NCALD activates GUCY2D.
- GUCY2D activates 3',5'-Cyclic GMP.
- 3',5'-Cyclic GMP activates PRKG1/PRKG2 and CNGA3.
- GRK3/GRK2 inhibits OR51E1 group by phosphorylation.
- 3',5'-Cyclic AMP activates PRKACA/PRKACB.
- PRKACA/PRKACB inhibits OR51E1 group by phosphorylation.
- ARRB1/ARRB2 inhibits OR51E1 group by phosphorylation.
- RGS2/100345200 [RGS2]/127486775 [RGS2] inhibits ADCY3.
- 3',5'-Cyclic GMP activates PDE2A.
- Calcium cation activates CALML4 group (CALML4, CALM1, CALM2, CALM3, 100347856 [CALM], 103345165 [CALM]) by binding.
- CALML4 group inhibits CNGA2/CNGA4/CNGB1.
- CALML4 group activates CAMK2G group (CAMK2G, CAMK2D, CAMK2A, CAMK2B) and PDE1B/PDE1A/PDE1C.
- CAMK2G group inhibits ADCY3 by phosphorylation.

[Genes]
- PRKG1 (100008694): protein kinase, cGMP-dependent, type I [K07376; EC 2.7.11.12]
- PRKG2 (100008781): protein kinase, cGMP-dependent, type II [K19477; EC 2.7.11.12]
- PRKACA (100008815): protein kinase cAMP-activated catalytic subunit alpha [K04345; EC 2.7.11.11]
- ARRB1 (100009235): arrestin beta 1 [K04439]
- CNGA2 (100009269): cyclic nucleotide gated channel alpha 2 [K04949]
- CAMK2G (100101556): calcium/calmodulin dependent protein kinase II gamma [K04515; EC 2.7.11.17]
- CAMK2D (100101557): calcium/calmodulin dependent protein kinase II delta [K04515; EC 2.7.11.17]
- SLC8A1 (100328570): solute carrier family 8 member A1 [K05849]
- OR51E1 (100328817): olfactory receptor 51E1 [K04257]
- OLR60 (100328819): olfactory receptor Olr60 [K04257]
- OR51E2 (100328820): olfactory receptor 51E2 [K04257]
- OLFR561 (100328821): olfactory receptor 561 [K04257]
- OR51F1 (100328824): olfactory receptor 51F1 [K04257]
- OLFR582 (100328825): olfactory receptor 582 [K04257]
- OR51F2 (100328827): olfactory receptor 51F2 [K04257]
- OR52R1 (100328828): olfactory receptor 52R1 [K04257]
- OR51S1 (100328829): olfactory receptor 51S1 [K04257]
- OLFR572 (100328830): olfactory receptor 572 [K04257]
- OLFR555 (100328831): olfactory receptor 555 [K04257]
- OR51A7 (100328832): olfactory receptor 51A7 [K04257]
- OR51G2 (100328833): olfactory receptor 51G2 [K04257]
- OR51G1 (100328834): olfactory receptor 51G1 [K04257]
- OR51L1 (100328836): olfactory receptor 51L1 [K04257]
- COR51P3 (100328837): cOR51P3 olfactory receptor family 51 subfamily P-like [K04257]
- OR52E1 (100328838): olfactory receptor 52E1 [K04257]
- OR52J3 (100328839): olfactory receptor 52J3 [K04257]
- OR52E2 (100328840): olfactory receptor 52E2 [K04257]
- OLFR594 (100328841): olfactory receptor 594 [K04257]
- OLFR604 (100328842): olfactory receptor 604 [K04257]
- OLFR605 (100328843): olfactory receptor 605 [K04257]
- OLFR630 (100328844): olfactory receptor 630 [K04257]
- OLR94 (100328845): olfactory receptor Olr94 [K04257]
- OLR96 (100328846): olfactory receptor Olr96 [K04257]
- OLR107 (100328850): olfactory receptor Olr107 [K04257]
- OLR108 (100328851): olfactory receptor Olr108 [K04257]
- OLR109 (100328852): olfactory receptor Olr109 [K04257]
- OLR110 (100328853): olfactory receptor Olr110 [K04257]
- OLFR68 (100328854): MOR 3'Beta2 [K04257]
- OLFR622 (100328855): olfactory receptor 622 [K04257]
- OR51B4 (100328860): olfactory receptor 51B4 [K04257]
- OR51B6 (100328861): MOR 5'beta3 [K04257]
- OR51M1 (100328863): olfactory receptor 51M1 [K04257]
- OLR136 (100328864): olfactory receptor Olr136 [K04257]
- OR51Q1 (100328865): olfactory receptor Olr140 [K04257]
- OLFR639 (100328866): olfactory receptor 639 [K04257]
- OR51I1 (100328867): olfactory receptor 51I1 [K04257]
- OR51I2 (100328868): olfactory receptor 51I2 [K04257]
- OLFR642 (100328869): olfactory receptor S85 [K04257]
- OLFR643_1 (100328870): olfactory receptor MOR13-2 [K04257]
- OLFR644 (100328871): olfactory receptor 644 [K04257]
- OLFR645 (100328872): olfactory receptor 645 [K04257]
- OR52D1_1 (100328873): olfactory receptor 52D1 [K04257]
- OR52D1 (100328874): olfactory receptor, family 52, subfamily D, member 1 [K04257]
- OLFR649 (100328877): olfactory receptor MOR31-7 [K04257]
- OR52B6 (100328878): olfactory receptor 52B6 [K04257]
- OLFR651_1 (100328880): olfactory receptor 651 [K04257]
- OLR153 (100328881): olfactory receptor Olr153 [K04257]
- OLFR656 (100328884): olfactory receptor 656 [K04257]
- OR52N4 (100328885): olfactory receptor 52N4 [K04257]
- OLFR658 (100328886): olfactory receptor 658 [K04257]
- 100337693: olfactory receptor 8G1-like isoform X1 [K04257]
- 100337716: olfactory receptor 6C6 [K04257]
- 100337722: olfactory receptor 10AC1 [K04257]
- 100337750: olfactory receptor 4F6-like [K04257]
- OR4E2 (100337751): olfactory receptor 1509 [K04257]
- GNB1 (100337783): G protein subunit beta 1 [K04536]
- 100337787: LOW QUALITY PROTEIN: olfactory receptor 4C6-like [K04257]
- 100337789: olfactory receptor 4P4-like [K04257]
- 100337810: olfactory receptor 2J3 [K04257]
- 100337866: olfactory receptor 2AJ1-like [K04257]
- 100337924: olfactory receptor 3A2 [K04257]
- OR13F1 (100337945): olfactory receptor 13F1 [K04257]
- PDE2A (100337951): phosphodiesterase 2A [K18283; EC 3.1.4.17]
- 100337970: olfactory receptor 6C6-like [K04257]
- 100337976: olfactory receptor 2F1-like [K04257]
- 100338038: olfactory receptor 4C11-like [K04257]
- 100338040: olfactory receptor 4C16 [K04257]
- 100338115: olfactory receptor 2T27-like [K04257]
- 100338177: olfactory receptor 1D2 [K04257]
- 100338201: putative olfactory receptor 10D3 [K04257]
- OR10A4 (100338206): olfactory receptor 10A4 [K04257]
- 100338225: olfactory receptor 6C74-like [K04257]
- 100338259: olfactory receptor 4F15-like isoform X5 [K04257]
- 100338296: olfactory receptor 4P4-like [K04257]
- OR6Q1 (100338297): olfactory receptor 6Q1 [K04257]
- 100338298: olfactory receptor 4C15-like [K04257]
- 100338322: olfactory receptor 2B6-like [K04257]
- 100338371: olfactory receptor 2T11-like [K04257]
- 100338478: olfactory receptor 6C74-like [K04257]
- 100338512: olfactory receptor 4K14-like [K04257]
- 100338546: olfactory receptor 4P4-like [K04257]
- 100338549: olfactory receptor 4P4-like [K04257]
- 100338572: olfactory receptor 2B2-like [K04257]
- 100338621: olfactory receptor 2T2 [K04257]
- 100338627: olfactory receptor 145-like [K04257]
- 100338682: olfactory receptor 1D2 [K04257]
- 100338792: olfactory receptor 7A17 [K04257]
- 100338799: olfactory receptor 1165-like [K04257]
- 100338823: olfactory receptor 2H1-like [K04257]
- OR2C1 (100338863): olfactory receptor 2C1 [K04257]
- 100338872: olfactory receptor 2T27-like [K04257]
- 100338976: LOW QUALITY PROTEIN: olfactory receptor 6C2-like [K04257]
- 100339041: olfactory receptor 7A17-like [K04257]
- 100339045: olfactory receptor 4P4-like [K04257]
- 100339046: olfactory receptor 9I1-like [K04257]
- 100339048: olfactory receptor 1165-like [K04257]
- 100339122: olfactory receptor 2T1-like [K04257]
- OR6V1 (100339227): LOW QUALITY PROTEIN: olfactory receptor 6V1 [K04257]
- 100339290: olfactory receptor 5D13-like [K04257]
- 100339291: olfactory receptor 9Q1 [K04257]
- 100339293: LOW QUALITY PROTEIN: olfactory receptor 5D14 [K04257]
- 100339317: olfactory receptor 2B11-like [K04257]
- 100339319: olfactory receptor 2G3-like [K04257]
- 100339370: olfactory receptor 2D3-like [K04257]
- 100339447: olfactory receptor 6F1-like [K04257]
- 100339449: olfactory receptor 502-like [K04257]
- 100339453: olfactory receptor 2T27 [K04257]
- OR9A2 (100339475): LOW QUALITY PROTEIN: olfactory receptor 9A4 [K04257]
- 100339539: olfactory receptor 5D13-like [K04257]
- 100339540: olfactory receptor 9Q2 [K04257]
- 100339542: olfactory receptor 5D18 [K04257]
- 100339545: olfactory receptor 2G6 isoform X1 [K04257]
- 100339565: olfactory receptor 2B11-like [K04257]
- 100339567: olfactory receptor 10C1-like [K04257]
- SLC8A3 (100339605): solute carrier family 8 member A3 [K05849]
- 100339620: olfactory receptor 2M3-like [K04257]
- 100339623: olfactory receptor 2AG2 [K04257]
- 100339693: olfactory receptor 149 [K04257]
- 100339699: olfactory receptor 478 [K04257]
- 100339703: LOW QUALITY PROTEIN: olfactory receptor 2T1 [K04257]
- 100339792: olfactory receptor 7C2-like [K04257]
- 100339795: olfactory receptor 5D13-like [K04257]
- 100339796: olfactory receptor 1S1-like [K04257]
- OR5I1 (100339798): olfactory receptor 5I1 [K04257]
- 100339801: LOW QUALITY PROTEIN: olfactory receptor 14C36-like [K04257]
- 100339820: olfactory receptor 2B11-like [K04257]
- 100339822: olfactory receptor 2G3-like [K04257]
- 100339874: olfactory receptor 2T33-like [K04257]
- 100339876: olfactory receptor 6 [K04257]
- 100339919: olfactory receptor 5K1 [K04257]
- 100339956: olfactory receptor 481 [K04257]
- 100339960: LOW QUALITY PROTEIN: olfactory receptor 2T6 [K04257]
- 100340013: olfactory receptor 13A1-like [K04257]
- 100340042: putative olfactory receptor 7A2 [K04257]
- 100340046: olfactory receptor 5D13-like [K04257]
- 100340047: olfactory receptor 10Q1 [K04257]
- 100340051: LOW QUALITY PROTEIN: olfactory receptor 14I1 [K04257]
- 100340070: olfactory receptor 2B11 [K04257]
- 100340072: olfactory receptor 2G3-like [K04257]
- 100340170: olfactory receptor 5K4 [K04257]
- 100340200: olfactory receptor 7A17-like isoform X1 [K04257]
- 100340208: olfactory receptor 145 [K04257]
- 100340210: olfactory receptor 10AG1-like [K04257]
- 100340226: olfactory receptor 6C4 [K04257]
- 100340271: olfactory receptor 226-like [K04257]
- 100340302: LOW QUALITY PROTEIN: olfactory receptor 5D13-like [K04257]
- 100340326: olfactory receptor 2G3-like [K04257]
- 100340369: olfactory receptor 2AK2-like [K04257]
- 100340372: olfactory receptor 6-like [K04257]
- 100340422: olfactory receptor 5H8-like [K04257]
- 100340464: olfactory receptor 478-like [K04257]
- 100340465: olfactory receptor 1052-like [K04257]
- 100340518: olfactory receptor 4K3-like [K04257]
- 100340553: olfactory receptor 7A10-like [K04257]
- 100340556: olfactory receptor 5L1-like [K04257]
- 100340557: olfactory receptor 10Q1-like [K04257]
- 100340560: olfactory receptor 18-like [K04257]
- 100340629: olfactory receptor 2T8-like [K04257]
- 100340632: olfactory receptor 6-like [K04257]
- 100340680: olfactory receptor 5AC1-like [K04257]
- 100340725: olfactory receptor 491-like [K04257]
- 100340726: olfactory receptor 8H1-like [K04257]
- 100340744: olfactory receptor 10P1 [K04257]
- 100340776: olfactory receptor 4K14-like [K04257]
- 100340813: olfactory receptor 5L2-like [K04257]
- 100340814: olfactory receptor 10Q1-like [K04257]
- 100340841: olfactory receptor 14J1 [K04257]
- 100340887: olfactory receptor 2W3-like [K04257]
- 100340935: olfactory receptor 5AC1-like [K04257]
- 100340981: olfactory receptor 502-like [K04257]
- 100340983: olfactory receptor 8I2-like [K04257]
- 100340984: olfactory receptor 2M3-like [K04257]
- 100341034: olfactory receptor 4K13-like [K04257]
- 100341072: olfactory receptor 5D16-like [K04257]
- OR10W1 (100341074): olfactory receptor 10W1 [K04257]
- PDE1B (100341084): phosphodiesterase 1B [K13755; EC 3.1.4.17]
- 100341101: olfactory receptor 14J1-like [K04257]
- 100341142: olfactory receptor 2W3 isoform X1 [K04257]
- 100341145: olfactory receptor 10A5 [K04257]
- ARRB2 (100341204): arrestin beta 2 [K04439]
- 100341229: olfactory receptor 7A10-like [K04257]
- OR8D4 (100341233): olfactory receptor 8D4 [K04257]
- 100341238: olfactory receptor 10T2-like [K04257]
- 100341240: olfactory receptor 8H1-like [K04257]
- 100341241: olfactory receptor 2H1-like [K04257]
- 100341290: olfactory receptor 4N5 [K04257]
- 100341328: olfactory receptor 5I1-like [K04257]
- OR5V1 (100341355): olfactory receptor 5V1 [K04257]
- 100341479: olfactory receptor 5-like [K04257]
- 100341482: olfactory receptor 13C7 [K04257]
- 100341485: olfactory receptor 7A17-like [K04257]
- 100341495: olfactory receptor 502 [K04257]
- 100341497: olfactory receptor 8J2-like [K04257]
- CAMK2A (100341507): calcium/calmodulin dependent protein kinase II alpha [K04515; EC 2.7.11.17]
- 100341550: olfactory receptor 4K14-like [K04257]
- 100341588: olfactory receptor 5W2-like [K04257]
- 100341590: olfactory receptor 5B3-like [K04257]
- 100341619: olfactory receptor 12D2 [K04257]
- 100341660: olfactory receptor 11L1 [K04257]
- 100341663: olfactory receptor 10A5-like [K04257]
- 100341737: olfactory receptor 5 [K04257]
- 100341740: LOW QUALITY PROTEIN: olfactory receptor 13C7-like [K04257]
- 100341752: olfactory receptor 1030-like [K04257]
- 100341754: olfactory receptor 8K3-like [K04257]
- 100341839: olfactory receptor 5W2-like [K04257]
- 100341841: olfactory receptor 5B17-like [K04257]
- 100341871: olfactory receptor 12D2-like [K04257]
- 100341902: olfactory receptor 7A17-like [K04257]
- 100341916: olfactory receptor 2D2 [K04257]
- OR10A3 (100342010): olfactory receptor 10A3 [K04257]
- 100342012: olfactory receptor 8K5-like [K04257]
- 100342029: olfactory receptor 9K2-like [K04257]
- 100342065: olfactory receptor 4K13-like [K04257]
- 100342102: olfactory receptor 5W2-like [K04257]
- 100342103: olfactory receptor 5B17-like [K04257]
- 100342131: olfactory receptor 1361-like [K04257]
- OR6N2 (100342137): olfactory receptor 6N2 [K04257]
- OR2D3 (100342175): LOW QUALITY PROTEIN: olfactory receptor 2D3 [K04257]
- PRKACB (100342212): protein kinase cAMP-activated catalytic subunit beta [K04345; EC 2.7.11.11]
- 100342253: olfactory receptor 13C2-like [K04257]
- 100342267: olfactory receptor 8J3 [K04257]
- 100342280: olfactory receptor 9K2 [K04257]
- 100342303: olfactory receptor 1052-like [K04257]
- 100342316: olfactory receptor 4K13-like [K04257]
- 100342317: olfactory receptor 49-like [K04257]
- 100342355: olfactory receptor 5W2-like [K04257]
- 100342356: olfactory receptor 5B2-like [K04257]
- OR11A1 (100342381): olfactory receptor 11A1 [K04257]
- 100342410: olfactory receptor 1078-like [K04257]
- 100342421: olfactory receptor 2T27-like [K04257]
- 100342423: olfactory receptor 2D2 [K04257]
- CAMK2B (100342451): calcium/calmodulin dependent protein kinase II beta [K04515; EC 2.7.11.17]
- 100342516: olfactory receptor 8K1 [K04257]
- 100342554: olfactory receptor 5V1-like [K04257]
- OR4K13 (100342568): olfactory receptor 4K13 [K04257]
- 100342584: olfactory receptor 1052-like [K04257]
- 100342596: olfactory receptor 18-like [K04257]
- 100342608: olfactory receptor 5B17-like [K04257]
- 100342667: olfactory receptor 7A17-like [K04257]
- 100342770: olfactory receptor 8U8 [K04257]
- 100342784: olfactory receptor 10A7 [K04257]
- OR4K14 (100342823): olfactory receptor 4K14 [K04257]
- 100342849: olfactory receptor 7C2 [K04257]
- 100342850: olfactory receptor 10AC1 [K04257]
- 100342861: olfactory receptor 10AG1-like [K04257]
- 100342864: olfactory receptor 18-like [K04257]
- 100342923: olfactory receptor 2Z1 [K04257]
- 100342935: olfactory receptor 12 [K04257]
- 100342967: putative olfactory receptor 2B3 isoform X2 [K04257]
- 100343014: olfactory receptor 7A10-like [K04257]
- 100343024: olfactory receptor 8B4 [K04257]
- 100343026: olfactory receptor 1044 [K04257]
- 100343041: olfactory receptor 6C74-like [K04257]
- 100343077: olfactory receptor 4Q2 [K04257]
- OR5C1 (100343093): olfactory receptor 5C1 [K04257]
- 100343117: olfactory receptor 5W2-like [K04257]
- OR10Z1 (100343147): olfactory receptor 10Z1 [K04257]
- 100343185: olfactory receptor 12-like [K04257]
- NCALD (100343200): neurocalcin-delta [K19695]
- 100343267: olfactory receptor 7A10-like [K04257]
- 100343279: olfactory receptor 5AL1-like [K04257]
- 100343296: olfactory receptor 6C3 [K04257]
- 100343332: olfactory receptor 4K1-like [K04257]
- 100343347: olfactory receptor 1G1-like [K04257]
- 100343356: olfactory receptor 10V1-like [K04257]
- 100343359: olfactory receptor 18-like [K04257]
- 100343372: olfactory receptor 10AG1-like [K04257]
- 100343379: olfactory receptor 2AJ1-like [K04257]
- 100343435: olfactory receptor 1F1 [K04257]
- 100343441: olfactory receptor 6B2 [K04257]
- 100343538: olfactory receptor 5B3-like [K04257]
- 100343539: olfactory receptor 1038-like [K04257]
- OR4K15 (100343587): olfactory receptor 4K15 [K04257]
- 100343603: olfactory receptor 1G1-like [K04257]
- 100343628: olfactory receptor 10AG1-like [K04257]
- OR1F1 (100343690): olfactory receptor 1F1-like [K04257]
- 100343695: olfactory receptor 6B3 [K04257]
- 100343711: LOW QUALITY PROTEIN: olfactory receptor 6C3-like [K04257]
- 100343747: olfactory receptor 13A1-like [K04257]
- 100343771: olfactory receptor 7A17-like [K04257]
- 100343776: olfactory receptor 8B12 isoform X2 [K04257]
- 100343785: olfactory receptor 5B2-like [K04257]
- 100343786: olfactory receptor 5M9-like [K04257]
- 100343832: olfactory receptor 4K1-like [K04257]
- 100343849: olfactory receptor 1G1-like [K04257]
- 100343862: LOW QUALITY PROTEIN: olfactory receptor 18-like [K04257]
- 100343874: olfactory receptor 10AG1 [K04257]
- 100343881: olfactory receptor 2AG2-like [K04257]
- 100343942: olfactory receptor 1F1-like [K04257]
- ADCY3 (100343958): adenylate cyclase 3 [K08043; EC 4.6.1.1]
- 100343962: olfactory receptor 6C3-like [K04257]
- 100344000: olfactory receptor 6C74-like [K04257]
- 100344040: olfactory receptor 5B12-like [K04257]
- 100344041: olfactory receptor 5M3-like [K04257]
- GUCY2D (100344095): guanylate cyclase 2D, retinal [K12321; EC 4.6.1.2]
- 100344105: olfactory receptor 1L4-like [K04257]
- 100344118: LOW QUALITY PROTEIN: olfactory receptor 18-like [K04257]
- 100344130: olfactory receptor 10AG1 [K04257]
- 100344195: olfactory receptor 1361-like [K04257]
- 100344217: olfactory receptor 6C2-like [K04257]
- OR5B21 (100344292): olfactory receptor 1444 [K04257]
- 100344293: olfactory receptor 1030 [K04257]
- 100344383: olfactory receptor 10AG1-like [K04257]
- 100344466: olfactory receptor 6C2-like [K04257]
- 100344503: olfactory receptor 6C74-like [K04257]
- 100344537: olfactory receptor 4D5 [K04257]
- 100344540: olfactory receptor 52Z1P-like [K04257]
